EMBL GEMs Pelobacter seleniigenes DSM 18267: Pyrimidine metabolism
Organism: Pelobacter seleniigenes DSM 18267
4 reactions and 3 genes.
The model file names no subsystems; reactions are grouped by the subsystem or pathway that their identifiers have in BiGG, VMH, KEGG or MetaCyc, so a group may be only a fragment of its pathway.

1. DCMP deaminase (DCMPDA), EC 3.5.4.12
   DCMP + H+ + H2O <=> DUMP + Ammonium  (cytosol)
   Genes: WP_029917800.1

2. Thymidylate synthase (FAD dependent) (TMDS3), EC 2.1.1.148
   DUMP + H+ + 5,10-Methylenetetrahydrofolate + NADPH => DTMP + NADP+ + 5,6,7,8-Tetrahydrofolate  (cytosol)
   Genes: WP_051689793.1

3. DCTP deaminase (DCTPD2), EC 3.5.4.13
   CTP + H+ + H2O => Ammonium + UTP  (cytosol)
   Genes: WP_029909593.1

4. Uridine kinase (ITP:Uridine) (URIK3), EC 2.7.1.48
   ITP + Uridine => H+ + IDP + UMP  (cytosol)